Organism: Metabacillus lacus. Proteins placed by automatic annotation (unreviewed entries).

Sub-pathway: (4-hydroxyphenyl)pyruvate from prephenate (NAD(+) route)
Step 1 of 1: prephenate dehydrogenase (EC 1.3.1.12). Genes: GJU40_02250 (A0A7X2IWN9)
  prephenate + NAD(+) = 3-(4-hydroxyphenyl)pyruvate + CO2 + NADH [RHEA:13869]

Pathway: L-tyrosine biosynthesis (amino-acid biosynthesis) in Metabacillus lacus.
